Pyridoxine 5'-phosphate biosynthesis in Tritonibacter aquimaris

Class: Cofactor biosynthesis. Proteins placed by automatic annotation (unreviewed entries).

Sub-pathway: pyridoxine 5'-phosphate from D-erythrose 4-phosphate
Step 4 of 5: 4-hydroxythreonine-4-phosphate dehydrogenase (EC 1.1.1.262). Genes: pdxA (GG681_01230, A0A844AT97)
  4-(phosphooxy)-L-threonine + NAD(+) = 3-amino-2-oxopropyl phosphate + CO2 + NADH [RHEA:32275]
Step 5 of 5: pyridoxine 5'-phosphate synthase (EC 2.6.99.2). Genes: pdxJ (GG681_05945, A0A844AKV0)
  3-amino-2-oxopropyl phosphate + 1-deoxy-D-xylulose 5-phosphate = pyridoxine 5'-phosphate + phosphate + 2 H2O + H(+) [RHEA:15265]
